Lysosome - Streptomyces subrutilus
KEGG pathway ssub04142
Organism: Streptomyces subrutilus (Prokaryotes > Bacteria > Actinomycetota > Streptomyces)
Projected from a reference pathway through KEGG orthologs, so not all of it need apply to this organism.
Class: Cellular Processes > Transport and catabolism

[Genes]
CP968_06200: formylglycine-generating enzyme family protein [K13444; EC 1.8.3.7]
CP968_05015: hypothetical protein [K01365; EC 3.4.22.15]
CP968_03980: beta-hexosaminidase [K12373; EC 3.2.1.52]
CP968_04075: beta-N-acetylglucosaminidase [K12373; EC 3.2.1.52]
CP968_20650: beta-N-acetylhexosaminidase [K12373; EC 3.2.1.52]
CP968_21355: beta-N-acetylhexosaminidase [K12373; EC 3.2.1.52]
CP968_02085: calcineurin [K14379; EC 3.1.3.2]
